Protein homeostasis > autophagy > phagophore expansion
Chara braunii, MapMan bin assignment (PLAZA 5.0)

Identifier: 19.3.3
Parent bin: Protein homeostasis > autophagy
Child terms with annotated genes: Protein homeostasis > autophagy > phagophore expansion > ATG8-binding cargo receptor activities (5); Protein homeostasis > autophagy > phagophore expansion > ATG8/12-activating E1 protein (ATG7) (2); Protein homeostasis > autophagy > phagophore expansion > ATG12-ATG5-ATG16 conjugation system (4); Protein homeostasis > autophagy > phagophore expansion > ATG8-phosphatidylethanolamine conjugation system (5); Protein homeostasis > autophagy > phagophore expansion > membrane shuttling (3)

Protein homeostasis > autophagy > phagophore expansion > ATG8-binding cargo receptor activities (5):
CBR_g19475, CBR_g29958, CBR_g3746, CBR_g50340, CBR_g6541

Protein homeostasis > autophagy > phagophore expansion > ATG8/12-activating E1 protein (ATG7) (2):
CBR_g39927, CBR_g50802

Protein homeostasis > autophagy > phagophore expansion > ATG12-ATG5-ATG16 conjugation system (4):
CBR_g12113, CBR_g34185, CBR_g37122, CBR_g50474

Protein homeostasis > autophagy > phagophore expansion > ATG8-phosphatidylethanolamine conjugation system (5):
CBR_g21952, CBR_g28076, CBR_g28077, CBR_g4422, CBR_g51475

Protein homeostasis > autophagy > phagophore expansion > membrane shuttling (3):
CBR_g24398, CBR_g6304, CBR_g78886
